EMBL GEMs Alteribacillus persepolensis DSM 21632: Arginine and proline metabolism
Organism: Alteribacillus persepolensis DSM 21632
26 reactions and 26 genes.
The model file names no subsystems; reactions are grouped by the subsystem or pathway that their identifiers have in BiGG, VMH, KEGG or MetaCyc, so a group may be only a fragment of its pathway.

1. Acetylornithine transaminase (ACOTA), EC 2.6.1.11
   N2-Acetyl-L-ornithine + 2-Oxoglutarate <-> N-Acetyl-L-glutamate 5-semialdehyde + L-Glutamate  (cytosol)
   Genes: WP_091270160.1 or WP_091274841.1

2. N-acetyl-g-glutamyl-phosphate reductase (AGPR), EC 1.2.1.38
   N-Acetyl-L-glutamate 5-semialdehyde + NADP+ + Phosphate <-> N-Acetyl-L-glutamyl 5-phosphate + H+ + NADPH  (cytosol)
   Genes: WP_091274928.1

3. N-acetylornithine deacetylase (NACODA)
   N-Acetyl-L-glutamate 5-semialdehyde + H2O -> Acetate + L-Glutamate 5-semialdehyde  (cytosol)

4. L-glutamate 5-semialdehyde dehydratase (spontaneous) (G5SADs)
   L-Glutamate 5-semialdehyde -> 1-Pyrroline-5-carboxylate + H+ + H2O  (cytosol)
   Genes: none (spontaneous)

5. 1-pyrroline-5-carboxylate dehydrogenase (P5CD), EC 1.5.1.12
   1-Pyrroline-5-carboxylate + 2 H2O + NAD+ -> L-Glutamate + H+ + NADH  (cytosol)
   Genes: WP_091273601.1

6. N-acetylglutamate synthase (ACGS), EC 2.3.1.1
   Acetyl-CoA + L-Glutamate -> N-Acetyl-L-glutamate + CoA + H+  (cytosol)
   Genes: WP_091274844.1

7. Acetylglutamate kinase (ACGK), EC 2.7.2.8
   N-Acetyl-L-glutamate + ATP -> N-Acetyl-L-glutamyl 5-phosphate + ADP  (cytosol)
   Genes: WP_091274926.1

8. Glutamate 5-kinase (GLU5K), EC 2.7.2.11
   ATP + L-Glutamate -> ADP + L-Glutamate 5-phosphate  (cytosol)
   Genes: WP_091270210.1

9. Glutamate-5-semialdehyde dehydrogenase (G5SD), EC 1.2.1.41
   L-Glutamate 5-phosphate + H+ + NADPH -> L-Glutamate 5-semialdehyde + NADP+ + Phosphate  (cytosol)
   Genes: WP_091270209.1

10. Pyrroline-5-carboxylate reductase (P5CR), EC 1.5.1.2
   1-Pyrroline-5-carboxylate + 2 H+ + NADPH -> NADP+ + L-Proline  (cytosol)
   Genes: WP_091270208.1 or WP_091272340.1

11. Proline dehydrogenase (PROD2), EC 1.5.99.8
   FAD + L-Proline -> 1-Pyrroline-5-carboxylate + FADH2 + H+  (cytosol)
   Genes: WP_091273610.1

12. Carbamoyl-phosphate synthase (glutamine-hydrolysing) (CBPS), EC 6.3.5.5
   2 ATP + L-Glutamine + H2O + Bicarbonate -> 2 ADP + Carbamoyl phosphate + L-Glutamate + 2 H+ + Phosphate  (cytosol)
   Genes: (WP_091270258.1 and WP_091270259.1) or (WP_091274835.1 and WP_091274838.1)

13. Ornithine carbamoyltransferase (OCBT), EC 2.1.3.3
   Carbamoyl phosphate + Ornithine <-> L-Citrulline + H+ + Phosphate  (cytosol)
   Genes: WP_091274832.1

14. Argininosuccinate synthase (ARGSS), EC 6.3.4.5
   L-Aspartate + ATP + L-Citrulline -> AMP + N(omega)-(L-Arginino)succinate + H+ + Diphosphate  (cytosol)
   Genes: WP_091271875.1

15. Argininosuccinate lyase (ARGSL), EC 4.3.2.1
   N(omega)-(L-Arginino)succinate <-> L-Arginine + Fumarate  (cytosol)
   Genes: WP_091271877.1

16. 5-methylthioribose kinase (MTRK), EC 2.7.1.100
   5-Methylthio-D-ribose + ATP -> ADP + H+ + 5-Methylthio-5-deoxy-D-ribose 1-phosphate  (cytosol)

17. 5-methylthioribose-1-phosphate isomerase (MTRI), EC 5.3.1.23
   5-Methylthio-5-deoxy-D-ribose 1-phosphate <-> 5-Methylthio-5-deoxy-D-ribulose 1-phosphate  (cytosol)

18. 5-Methylthio-5-deoxy-D-ribulose 1-phosphate dehydratase (MDRPD), EC 4.2.1.109
   5-Methylthio-5-deoxy-D-ribulose 1-phosphate -> H2O + 2,3-diketo-5-methylthio-1-phosphopentane  (cytosol)

19. 2 3 diketo 5 methylthio 1 phosphopentane degradation reaction (DKMPPD2)
   3 H2O + 2,3-diketo-5-methylthio-1-phosphopentane -> Formate + 6 H+ + Phosphate + 2-keto-4-methylthiobutyrate  (cytosol)

20. Ornithine cyclodeaminase (ORNCD), EC 4.3.1.12
   Ornithine -> Ammonium + L-Proline  (cytosol)
   Genes: WP_091274181.1

21. Ornithine transaminase (ORNTA), EC 2.6.1.13
   2-Oxoglutarate + Ornithine -> L-Glutamate + L-Glutamate 5-semialdehyde  (cytosol)
   Genes: WP_091270160.1

22. Putrescine Transaminase (PTRCTA), EC 2.6.1.82
   2-Oxoglutarate + Putrescine -> 4-Aminobutanal + L-Glutamate  (cytosol)

23. Aminobutyraldehyde dehydrogenase (ABUTD), EC 1.2.1.3
   4-Aminobutanal + H2O + NAD+ -> 4-Aminobutanoate + 2 H+ + NADH  (cytosol)
   Genes: WP_091271210.1 or WP_091275304.1 or WP_091276998.1

24. 4-aminobutyrate transaminase (ABTA), EC 2.6.1.19
   4-Aminobutanoate + 2-Oxoglutarate -> L-Glutamate + Succinic semialdehyde  (cytosol)
   Genes: WP_091274889.1

25. Succinate-semialdehyde dehydrogenase (NAD) (SSALx), EC 1.2.1.24
   H2O + NAD+ + Succinic semialdehyde -> 2 H+ + NADH + Succinate  (cytosol)
   Genes: WP_091271548.1 or WP_091273340.1 or WP_091274767.1

26. Succinate-semialdehyde dehydrogenase (NADP) (SSALy), EC 1.2.1.79
   H2O + NADP+ + Succinic semialdehyde -> 2 H+ + NADPH + Succinate  (cytosol)
   Genes: WP_091271548.1 or WP_091274767.1